Pathway: Propanoate metabolism - Pseudomonas fulva
KEGG pathway pfv00640
Organism: Pseudomonas fulva (Prokaryotes > Bacteria > other Gammaproteobacteria > Pseudomonas)
The steps and any description are KEGG's general ones. This genome's genes are matched to them by orthology.
Class: Metabolism > Carbohydrate metabolism

Methylcitrate cycle (module M00982, complete in this genome):
Step 1: Oxaloacetate + Propanoyl-CoA <=> 2-Methylcitrate. 2-Methylcitrate + CoA <=> Propanoyl-CoA + Oxaloacetate + H2O (R00931, EC 2.3.3.5). Catalysed by 2-methylcitrate synthase: Psefu_2540.
Step 2: 2-Methylcitrate => 2-Methyl-trans-aconitate. 2-Methylcitrate <=> 2-Methyl-trans-aconitate + H2O (R11263, EC 4.2.1.117). Catalysed by 2-methylcitrate dehydratase (2-methyl-trans-aconitate forming): Psefu_2539.
Step 3: 2-Methyl-trans-aconitate <=> (Z)-But-2-ene-1,2,3-tricarboxylate (R11264, EC 5.3.3.-). Catalysed by 2-methylaconitate isomerase: Psefu_2538.
Step 4: (Z)-But-2-ene-1,2,3-tricarboxylate <=> (2S,3R)-3-Hydroxybutane-1,2,3-tricarboxylate. (2S,3R)-3-Hydroxybutane-1,2,3-tricarboxylate <=> (Z)-But-2-ene-1,2,3-tricarboxylate + H2O (R04425, EC 4.2.1.99). Catalysed by aconitate hydratase 2 / 2-methylisocitrate dehydratase: Psefu_2443.
Step 5: (2S,3R)-3-Hydroxybutane-1,2,3-tricarboxylate <=> Succinate. (2S,3R)-3-Hydroxybutane-1,2,3-tricarboxylate <=> Pyruvate + Succinate (R00409, EC 4.1.3.30). Catalysed by methylisocitrate lyase: Psefu_2541.
Step 6: Succinate => Fumarate. Quinone + Succinate <=> Hydroquinone + Fumarate (R02164, EC 1.3.5.1). Catalysed by succinate dehydrogenase flavoprotein subunit: Psefu_2495; succinate dehydrogenase iron-sulfur subunit: Psefu_2494; succinate dehydrogenase cytochrome b subunit: Psefu_2497; succinate dehydrogenase membrane anchor subunit: Psefu_2496.
Step 7: Fumarate => (S)-Malate. (S)-Malate <=> Fumarate + H2O (R01082, EC 4.2.1.2). Catalysed by fumarate hydratase, class I: Psefu_1315; fumarate hydratase, class II: Psefu_2777, Psefu_3683.
Step 8: (S)-Malate => Oxaloacetate. (S)-Malate + Quinone <=> Oxaloacetate + Hydroquinone (R00361, EC 1.1.5.4). Catalysed by malate dehydrogenase (quinone): Psefu_2100, Psefu_3397.

Further reactions:
- Propenoyl-CoA <=> 3-Hydroxypropionyl-CoA. 3-Hydroxypropionyl-CoA <=> Propenoyl-CoA + H2O (R03045, EC 4.2.1.17). Catalysed by 3-hydroxyacyl-CoA dehydrogenase / enoyl-CoA hydratase / 3-hydroxybutyryl-CoA epimerase / enoyl-CoA isomerase: Psefu_2918.
- 3-Oxopropanoate => Acetyl-CoA. 3-Oxopropanoate + CoA + NAD+ <=> Acetyl-CoA + CO2 + NADH + H+ (R00705, EC 1.2.1.18, 1.2.1.27). Catalysed by malonate-semialdehyde dehydrogenase (acetylating) / methylmalonate-semialdehyde dehydrogenase: Psefu_1069, Psefu_0761.
- 3-Oxopropanoate => Acetyl-CoA. 3-Oxopropanoate + CoA + NADP+ <=> Acetyl-CoA + CO2 + NADPH + H+ (R00706, EC 1.2.1.18). Catalysed by malonate-semialdehyde dehydrogenase (acetylating) / methylmalonate-semialdehyde dehydrogenase: Psefu_1069, Psefu_0761.
- Propanoyl-CoA => (S)-Methylmalonyl-CoA. ATP + Propanoyl-CoA + HCO3- <=> ADP + Orthophosphate + (S)-Methylmalonyl-CoA (R01859, EC 6.4.1.3). Catalysed by acetyl-CoA/propionyl-CoA/long-chain acyl-CoA carboxylase, biotin carboxylase, biotin carboxyl carrier protein: Psefu_0580.
- Propanoyl-CoA <=> Propionyladenylate. Propionyladenylate + CoA <=> AMP + Propanoyl-CoA (R00926, EC 6.2.1.1). Catalysed by acetyl-CoA synthetase: Psefu_0952, Psefu_2642.
- Propionyladenylate <=> Propanoate. ATP + Propanoate <=> Diphosphate + Propionyladenylate (R01354, EC 6.2.1.1). Catalysed by acetyl-CoA synthetase: Psefu_0952, Psefu_2642.
- Propanoate <=> Propanoyl-CoA. ATP + Propanoate + CoA <=> ADP + Orthophosphate + Propanoyl-CoA (R00920, EC 6.2.1.13). Catalysed by acetate---CoA ligase (ADP-forming): Psefu_1295.
- Propanoyl phosphate <=> Propanoyl-CoA. Propanoyl-CoA + Orthophosphate <=> Propanoyl phosphate + CoA (R00921, EC 2.3.1.8). Catalysed by phosphate acetyltransferase: Psefu_3377.
- Enzyme N6-(dihydrolipoyl)lysine => Enzyme N6-(lipoyl)lysine. Enzyme N6-(dihydrolipoyl)lysine + NAD+ <=> Enzyme N6-(lipoyl)lysine + NADH + H+ (R07618, EC 1.8.1.4). Catalysed by dihydrolipoyl dehydrogenase: Psefu_2491.
- Propanoate <=> Propanoyl phosphate. ATP + Propanoate <=> ADP + Propanoyl phosphate (R01353, EC 2.7.2.1). Catalysed by acetate kinase: Psefu_3376.
- Propenoyl-CoA => Propanoyl-CoA. Propanoyl-CoA + NADP+ <=> Propenoyl-CoA + NADPH + H+ (R00919, EC 1.3.1.-). Catalysed by acrylyl-CoA reductase (NADPH): Psefu_2273.
- 3-Oxopropanoate <=> beta-Alanine. L-Alanine + 3-Oxopropanoate <=> Pyruvate + beta-Alanine (R00907, EC 2.6.1.18). Catalysed by beta-alanine--pyruvate transaminase: Psefu_0759, Psefu_3751.
- beta-Alanine <=> 3-Oxopropanoate. beta-Alanine + 2-Oxoglutarate <=> 3-Oxopropanoate + L-Glutamate (R00908, EC 2.6.1.19). Catalysed by 4-aminobutyrate aminotransferase / (S)-3-amino-2-methylpropionate transaminase / 5-aminovalerate transaminase: Psefu_1098.
- Acetyl-CoA => Malonyl-CoA. ATP + Acetyl-CoA + HCO3- <=> ADP + Orthophosphate + Malonyl-CoA (R00742, EC 6.4.1.2). Catalysed by acetyl-CoA carboxylase, biotin carboxylase subunit: Psefu_4013; acetyl-CoA carboxylase carboxyl transferase subunit alpha: Psefu_3416; acetyl-CoA carboxylase carboxyl transferase subunit beta: Psefu_3067; acetyl-CoA carboxylase biotin carboxyl carrier protein: Psefu_4012; acetyl-CoA/propionyl-CoA/long-chain acyl-CoA carboxylase, biotin carboxylase, biotin carboxyl carrier protein: Psefu_0580.
- (S)-Methylmalonate semialdehyde => Propanoyl-CoA. (S)-Methylmalonate semialdehyde + CoA + NAD+ <=> Propanoyl-CoA + CO2 + NADH + H+ (R00935, EC 1.2.1.27). Catalysed by malonate-semialdehyde dehydrogenase (acetylating) / methylmalonate-semialdehyde dehydrogenase: Psefu_1069, Psefu_0761.
- Succinate <=> Succinyl-CoA. ATP + Succinate + CoA <=> ADP + Orthophosphate + Succinyl-CoA (R00405, EC 6.2.1.5). Catalysed by succinyl-CoA synthetase alpha subunit: Psefu_2489; succinyl-CoA synthetase beta subunit: Psefu_2490.

Compounds on the reference map, across all species:
Acetyl-CoA; Succinate; Thiamin diphosphate; Malonyl-CoA; Succinyl-CoA; beta-Alanine; Propanoyl-CoA; 2-Oxobutanoate; Glycerone phosphate; Propanoate; (S)-Lactate; 3-Oxopropanoate; (S)-Lactaldehyde; Propanal; Acrylic acid; Methylglyoxal; Propane-1,2-diol; (S)-Methylmalonyl-CoA; Propynoate; Lactoyl-CoA; Propenoyl-CoA; 3-Hydroxypropanoate; (R)-Methylmalonyl-CoA; Methylmalonate; 2-Methylcitrate; beta-Alanyl-CoA; Propanoyl phosphate; (Z)-But-2-ene-1,2,3-tricarboxylate; (2S,3R)-3-Hydroxybutane-1,2,3-tricarboxylate; Hydroxyacetone; 3-Hydroxypropionyl-CoA; Propane-1-ol; Propionyladenylate; 2-Hydroxybutanoic acid; 3-Oxopropionyl-CoA; (S)-Methylmalonate semialdehyde; Enzyme N6-(lipoyl)lysine; Enzyme N6-(dihydrolipoyl)lysine; 2-(alpha-Hydroxypropyl)thiamine diphosphate; Enzyme N6-(S-propyldihydrolipoyl)lysine; 2-Methyl-trans-aconitate

Modules complete in this genome:
- Methylcitrate cycle (M00982)

Related pathways:
- Glycolysis / Gluconeogenesis; Citrate cycle (TCA cycle); Glycine, serine and threonine metabolism; Cysteine and methionine metabolism; Valine, leucine and isoleucine degradation; beta-Alanine metabolism; Pyruvate metabolism; C5-Branched dibasic acid metabolism; Pantothenate and CoA biosynthesis
